D-alanine biosynthesis in Flagellimonas sediminis

Class: Amino-acid biosynthesis. Proteins placed by automatic annotation (unreviewed entries).

Sub-pathway: D-alanine from L-alanine
Step 1 of 1: alanine racemase (EC 5.1.1.1). Genes: alr (GTK07_01605, A0A6I5KND9)
  L-alanine = D-alanine [RHEA:20249]
